TRNA-queuosine biosynthesis in Acinetobacter parvus DSM 16617 = CIP 108168

Class: tRNA modification. Proteins placed by automatic annotation (unreviewed entries).

Member: preQ1 synthase (EC 1.7.1.13). Genes: queF (F988_01602, N8QC44)
  7-aminomethyl-7-carbaguanine + 2 NADP(+) = 7-cyano-7-carbaguanine + 2 NADPH + 3 H(+) [RHEA:13409]
Member: tRNA-guanosine(34) preQ1 transglycosylase (EC 2.4.2.29). Genes: tgt (F988_02356, N8QA94)
  7-aminomethyl-7-carbaguanine + guanosine(34) in tRNA = 7-aminomethyl-7-carbaguanosine(34) in tRNA + guanine [RHEA:24104]
Member: S-adenosylmethionine:tRNA ribosyltransferase-isomerase (EC 2.4.99.17). Genes: queA (F988_02353, N8RMY5)
  7-aminomethyl-7-carbaguanosine(34) in tRNA + S-adenosyl-L-methionine = epoxyqueuosine(34) in tRNA + adenine + L-methionine + 2 H(+) [RHEA:32155]
Member: epoxyqueuosine reductase (EC 1.17.99.6). Genes: queG (F988_01411, N8RLU5)
  epoxyqueuosine(34) in tRNA + AH2 = queuosine(34) in tRNA + A + H2O [RHEA:32159]
